N-acetylneuraminate degradation in Shimwellia blattae DSM 4481 = NBRC 105725

Class: Amino-sugar metabolism. Proteins placed by automatic annotation (unreviewed entries).

Sub-pathway: D-fructose 6-phosphate from N-acetylneuraminate
Step 3 of 5: N-acylglucosamine-6-phosphate 2-epimerase (EC 5.1.3.9). Genes: nanE (EBL_c19540, I2B942)
  an N-acyl-D-glucosamine 6-phosphate = an N-acyl-D-mannosamine 6-phosphate [RHEA:23932]
Step 5 of 5: glucosamine-6-phosphate deaminase (EC 3.5.99.6). Genes: nagB (EBL_c26980, I2BB73)
  alpha-D-glucosamine 6-phosphate + H2O = beta-D-fructose 6-phosphate + NH4(+) [RHEA:12172]
